Organism: Methanosarcina mazei Go1. Proteins placed by automatic annotation (unreviewed entries).

Sub-pathway: sirohydrochlorin from precorrin-2
Step 1 of 1: precorrin-2 dehydrogenase (EC 1.3.1.76). Genes: MM_1740 (Q8PW61)
  precorrin-2 + NAD(+) = sirohydrochlorin + NADH + 2 H(+) [RHEA:15613]

Pathway: siroheme biosynthesis (porphyrin-containing compound metabolism) in Methanosarcina mazei Go1.
